A KEGG organism pathway
Organism: Pseudomonas rhizophila (Prokaryotes > Bacteria > other Gammaproteobacteria > Pseudomonas)
Genes are placed on KEGG's reference pathway by orthology. The organism may not use every step.

Reactions
  di-trans,poly-cis-Undecaprenyl diphosphate => di-trans,poly-cis-Undecaprenyl phosphate. di-trans,poly-cis-Undecaprenyl diphosphate + H2O <=> di-trans,poly-cis-Undecaprenyl phosphate + Orthophosphate (R05627, EC 3.6.1.27). Catalysed by undecaprenyl-diphosphatase: CRX69_17105.
  UDP-N-acetyl-alpha-D-glucosamine => UDP-2-acetamido-4-dehydro-2,6-dideoxyglucose. UDP-N-acetyl-alpha-D-glucosamine <=> UDP-2-acetamido-4-dehydro-2,6-dideoxyglucose + H2O (R10266, EC 4.2.1.135). Catalysed by UDP-N-acetylglucosamine 4,6-dehydratase: CRX69_13085.

The pathway described above: Teichoic acid biosynthesis - Pseudomonas rhizophila
KEGG pathway prhz00552
Class: Metabolism > Glycan biosynthesis and metabolism
